Glutathione metabolism in Neisseria weixii

Class: Sulfur metabolism. Proteins placed by automatic annotation (unreviewed entries).

Member: glutathione gamma-glutamate hydrolase (EC 3.4.19.13); gamma-glutamyltransferase (EC 2.3.2.2). Genes: ggt (EGK74_11290, A0A3N4MR54)
  glutathione + H2O = L-cysteinylglycine + L-glutamate [RHEA:28807]
  an N-terminal (5-L-glutamyl)-[peptide] + an alpha-amino acid = 5-L-glutamyl amino acid + an N-terminal L-alpha-aminoacyl-[peptide] [RHEA:23904]
  an S-substituted glutathione + H2O = an S-substituted L-cysteinylglycine + L-glutamate [RHEA:59468]
